(R)-mevalonate biosynthesis in Brachypodius melanocephalos

Class: Metabolic intermediate biosynthesis. Proteins placed by automatic annotation (unreviewed entries).

Sub-pathway: (R)-mevalonate from acetyl-CoA
Step 2 of 3: hydroxymethylglutaryl-CoA synthase (EC 2.3.3.10). Genes: Hmgcs2 (BRAATR_R10497, A0A7K7MC46)
  acetoacetyl-CoA + acetyl-CoA + H2O = (3S)-3-hydroxy-3-methylglutaryl-CoA + CoA + H(+) [RHEA:10188]
